A KEGG organism pathway
Organism: Iocasia frigidifontis (Prokaryotes > Bacteria > Clostridia > Iocasia)
The steps and any description are KEGG's general ones. This genome's genes are matched to them by orthology.

## Interactions and regulation (reference wiring, genes placed by orthology)
GM661_07585 [bla2]/GM661_07455 [bla2] inhibits beta-Lactam antibiotics.
beta-Lactam antibiotics inhibits GM661_11670 [mrcA] and mrdA.
beta-Lactam antibiotics indirectly activates GM661_13865 [oppA] group (GM661_13865 [oppA], GM661_13860 [oppB], GM661_13855 [oppC], GM661_13850 [oppD], GM661_13845 [oppF]).

## Genes
GM661_13865: peptide ABC transporter substrate-binding protein [K15580]
GM661_13860: ABC transporter permease subunit [K15581]
GM661_13855: ABC transporter permease subunit [K15582]
GM661_13850: ATP-binding cassette domain-containing protein [K15583]
GM661_13845: ATP-binding cassette domain-containing protein [K10823]
GM661_08825: CopY/TcrY family copper transport repressor [K02171]
GM661_11670: PBP1A family penicillin-binding protein [K05366; EC 2.4.99.28, 3.4.16.4]
mrdA (GM661_04320): penicillin-binding protein 2 [K05515; EC 3.4.16.4]
GM661_07585: MBL fold metallo-hydrolase [K17837; EC 3.5.2.6]
GM661_07455: MBL fold metallo-hydrolase [K17837; EC 3.5.2.6]

Name of this pathway: beta-Lactam resistance - Iocasia frigidifontis
KEGG pathway ifn01501
Class: Human Diseases > Drug resistance: antimicrobial

The beta-lactam antibiotics are the most widely used group of antibiotics, which exert their effect by interfering with the structural crosslinking of peptidoglycans in bacterial cell walls. Over the past decades, a rapid increase in the number of beta-lactam-resistant clinical isolates is observed. Bacterial resistance to beta-lactam antibiotics can be achieved by any of the following strategies: producing inactivating enzymes called beta-lactamases, altering the beta-lactam targets of penicillin-binding proteins (PBPs), reducing transport of beta-lactams into the periplasmic space via changes in porins, and using the mechanisms for exclusion of beta-lactams by way of efflux pumps. Resistance may result from intrinsic properties of organisms, through gene mutations, and through plasmid- and transposon-specified genes.
